Aromatic Compounds Degradation, B Ketoadipate pathway in Pseudomonas borbori DSM 17834
Subsystem of EMBL GEMs Pseudomonas borbori DSM 17834, a genome-scale metabolic model of Pseudomonas borbori DSM 17834. It holds 7 reactions and 10 genes.
The model file names no subsystems; reactions are grouped by the subsystem or pathway that their identifiers have in BiGG, VMH, KEGG or MetaCyc, so a group may be only a fragment of its pathway.

- H+ + NADH + O2 + Benzoate → NAD+ + Cis-1,2-Dihydroxycyclohexa-3,5-diene-1-carboxylate in the cytosol. Benzoate 1,2-dioxygenase (EC 1.14.12.10), encoded by (WP_090497590.1 and WP_090497592.1) or (WP_090497590.1 and WP_090497592.1 and WP_090497593.1).
- NAD+ + Cis-1,2-Dihydroxycyclohexa-3,5-diene-1-carboxylate → CO2 + NADH + Catechol in the cytosol. 1,2-dihydrodihydroxybenzoate dehydrogenase (EC 1.3.1.25), encoded by WP_090497588.1 or WP_090503325.1.
- O2 + Catechol → 2 H+ + Cis,cis-Muconate in the cytosol. Catechol 1,2-dioxygenase; (EC 1.13.11.1), encoded by WP_090497580.1 or WP_090498729.1.
- H+ + Cis,cis-Muconate ⇌ Mucolactone in the cytosol. Muconate cycloisomerase (EC 5.5.1.1), encoded by WP_090497584.1.
- Mucolactone ⇌ 5-Oxo-4,5-dihydrofuran-2-acetate in the cytosol. Mucolactone isomerase (EC 5.3.3.4), encoded by WP_090497582.1.
- H2O + 5-Oxo-4,5-dihydrofuran-2-acetate → H+ + 3-Oxoadipate in the cytosol. 3-oxoadipate enol-lactone hydrolase (EC 3.1.1.24), encoded by WP_090497556.1.
- Succinyl-CoA + 3-Oxoadipate → 3-Oxoadipyl-CoA + Succinate in the cytosol. 3-oxoadipate CoA-transferase (EC 2.8.3.6), no gene assigned.